A KEGG organism pathway
Organism: Biomaibacter acetigenes (Prokaryotes > Bacteria > Clostridia > Biomaibacter)
Projected from a reference pathway through KEGG orthologs, so not all of it need apply to this organism.

Reaction sequence 1:
(1) D-Glucose 1-phosphate => dTDP-glucose. dTTP + D-Glucose 1-phosphate <=> Diphosphate + dTDP-glucose (R02328, EC 2.7.7.24). Catalysed by glucose-1-phosphate thymidylyltransferase: D2962_04295, D2962_13305.
(2) dTDP-glucose => dTDP-4-oxo-6-deoxy-D-glucose. dTDP-glucose <=> dTDP-4-oxo-6-deoxy-D-glucose + H2O (R06513, EC 4.2.1.46). Catalysed by dTDP-glucose 4,6-dehydratase: rfbB (D2962_04305).
(3) dTDP-4-oxo-6-deoxy-D-glucose <=> dTDP-4-dehydro-beta-L-rhamnose (R06514, EC 5.1.3.13). Catalysed by dTDP-4-dehydrorhamnose 3,5-epimerase: D2962_04300.
(4) dTDP-4-dehydro-beta-L-rhamnose => dTDP-L-rhamnose. dTDP-L-rhamnose + NADP+ <=> dTDP-4-dehydro-beta-L-rhamnose + NADPH + H+ (R02777, EC 1.1.1.133). Catalysed by dTDP-4-dehydrorhamnose reductase: rfbD (D2962_04310), D2962_04655, rfbD (D2962_13290).

Further reactions:
* D-Glucose 1-phosphate <=> D-Glucose 6-phosphate (R08639, EC 5.4.2.2). Catalysed by phosphomannomutase / phosphoglucomutase: D2962_05145, D2962_05265.
* myo-Inositol => 2,4,6/3,5-Pentahydroxycyclohexanone. myo-Inositol + NAD+ <=> 2,4,6/3,5-Pentahydroxycyclohexanone + NADH + H+ (R01183, EC 1.1.1.18). Catalysed by myo-inositol 2-dehydrogenase / D-chiro-inositol 1-dehydrogenase: iolG (D2962_05245).
* D-Glucose => D-Glucose 6-phosphate. ATP + D-Glucose <=> ADP + D-Glucose 6-phosphate (R00299, EC 2.7.1.2). Catalysed by glucokinase: D2962_03080, D2962_11795, D2962_12690.

Compounds on the reference map, across all species:
D-Glucose; D-Glucose 6-phosphate; D-Glucose 1-phosphate; myo-Inositol; Streptomycin; dTDP-4-dehydro-beta-L-rhamnose; 2,4,6/3,5-Pentahydroxycyclohexanone; dTDP-glucose; Streptidine 6-phosphate; Streptomycin 6-phosphate; 1-Amino-1-deoxy-scyllo-inositol; Dihydrostreptomycin 6-phosphate; 1-Amino-1-deoxy-scyllo-inositol 4-phosphate; 1-Guanidino-1-deoxy-scyllo-inositol 4-phosphate; 1D-1-Guanidino-3-amino-1,3-dideoxy-scyllo-inositol; dTDP-L-rhamnose; dTDP-L-dihydrostreptose; 1D-myo-Inositol 3-phosphate; 1-Guanidino-1-deoxy-scyllo-inositol; 1D-1-Guanidino-1-deoxy-3-dehydro-scyllo-inositol; O-(1->4)-alpha-L-Dihydrostreptosyl-streptidine 6-phosphate; NDP-N-methyl-L-glucosamine; N1-Amidinostreptamine 6-phosphate; dTDP-4-oxo-6-deoxy-D-glucose

The pathway described above: Streptomycin biosynthesis - Biomaibacter acetigenes
KEGG pathway bacg00521
Class: Metabolism > Biosynthesis of other secondary metabolites

Streptomycin is an aminocyclitol-aminoglycoside antibiotic produced by Streptomyces griseus. Streptomycin consists of aminocyclitol (streptidine), 6-deoxyhexose (streptose), and N-methyl-L-glucosamine moieties, which are formed by independent biosynthetic pathways. All of the moieties are derived from D-glucose. The streptidine moiety is synthesized via myo-inositol, which is then oxidized at C-1 and transaminated to give scyllo-inosamine. After phosphorylation, the compound is transamidinated by arginine. The same procedure is repeated at the C-3 position. The streptose moiety is made from D-glucose via a dTDP-glucose pathway. The exact biosynthetic route for the N-methyl-L-glucosamine moiety is unknown, though the biosynthetic gene cluster have been proposed.

Modules complete in this genome:
* dTDP-L-Rha biosynthesis, Glc-1P => dTDP-L-Rha (M00793)

Related pathways:
* Polyketide sugar unit biosynthesis
